A KEGG organism pathway
Organism: Shewanella dokdonensis (Prokaryotes > Bacteria > other Gammaproteobacteria > Shewanella)
Derived from the reference map by orthology, which does not show that the pathway is active here.

[Reaction sequence 1]
1. Chorismate <=> 4-Hydroxybenzoate. 4-Hydroxybenzoate + Pyruvate <=> Chorismate (R01302, EC 4.1.3.40). Catalysed by chorismate lyase: KHX94_09550.
2. 4-Hydroxybenzoate + all-trans-Polyprenyl diphosphate => 4-Hydroxy-3-polyprenylbenzoate. all-trans-Polyprenyl diphosphate + 4-Hydroxybenzoate <=> 4-Hydroxy-3-polyprenylbenzoate + Diphosphate (R05000, EC 2.5.1.39). Catalysed by 4-hydroxybenzoate polyprenyltransferase: ubiA (KHX94_06565).
3. 4-Hydroxy-3-polyprenylbenzoate => 2-Polyprenylphenol. 2-Polyprenylphenol + CO2 <=> 4-Hydroxy-3-polyprenylbenzoate (R04985, EC 4.1.1.98). Catalysed by 4-hydroxy-3-polyprenylbenzoate decarboxylase: ubiD (KHX94_11310); flavin prenyltransferase: KHX94_05075.
4. 2-Polyprenylphenol => 2-Polyprenyl-6-hydroxyphenol. 2-Polyprenylphenol + NADPH + H+ + Oxygen <=> 2-Polyprenyl-6-hydroxyphenol + NADP+ + H2O (R08768, EC 1.14.13.240). Catalysed by 2-polyprenylphenol 6-hydroxylase: KHX94_13920.
5. 2-Polyprenyl-6-hydroxyphenol => 2-Polyprenyl-6-methoxyphenol. 2-Polyprenyl-6-hydroxyphenol + S-Adenosyl-L-methionine <=> 2-Polyprenyl-6-methoxyphenol + S-Adenosyl-L-homocysteine (R08769, EC 2.1.1.222). Catalysed by 2-polyprenyl-6-hydroxyphenyl methylase / 3-demethylubiquinone-9 3-methyltransferase: ubiG (KHX94_18210).
6. 2-Polyprenyl-6-methoxyphenol => 2-Methoxy-6-all-trans-polyprenyl-1,4-benzoquinol. 2-Polyprenyl-6-methoxyphenol + Oxygen <=> 2-Methoxy-6-all-trans-polyprenyl-1,4-benzoquinol + H2O (R12658, EC 1.14.13.-). Catalysed by 2-octaprenyl-6-methoxyphenol hydroxylase: ubiH (KHX94_13915).
7. 2-Methoxy-6-all-trans-polyprenyl-1,4-benzoquinol => 5-Methoxy-2-methyl-3-(all-trans-polyprenyl)benzene-1,4-diol. S-Adenosyl-L-methionine + 2-Methoxy-6-all-trans-polyprenyl-1,4-benzoquinol <=> S-Adenosyl-L-homocysteine + 5-Methoxy-2-methyl-3-(all-trans-polyprenyl)benzene-1,4-diol (R09737, EC 2.1.1.201). Catalysed by demethylmenaquinone methyltransferase / 2-methoxy-6-polyprenyl-1,4-benzoquinol methylase: ubiE (KHX94_10745).
8. 5-Methoxy-2-methyl-3-(all-trans-polyprenyl)benzene-1,4-diol => 3-Demethylubiquinol. 5-Methoxy-2-methyl-3-(all-trans-polyprenyl)benzene-1,4-diol + Reduced acceptor + Oxygen <=> 3-Demethylubiquinol + Acceptor + H2O (R12067, EC 1.14.99.60). Catalysed by 3-demethoxyubiquinol 3-hydroxylase: KHX94_14700.
9. 3-Demethylubiquinol => Ubiquinol. S-Adenosyl-L-methionine + 3-Demethylubiquinol <=> S-Adenosyl-L-homocysteine + Ubiquinol (R12657, EC 2.1.1.64). Catalysed by 2-polyprenyl-6-hydroxyphenyl methylase / 3-demethylubiquinone-9 3-methyltransferase: ubiG.

[Reaction sequence 2]
1. Chorismate <=> 4-Hydroxybenzoate. Reaction R01302 (KHX94_09550), as in step 1 of reaction sequence 1.
2. 4-Hydroxybenzoate + all-trans-Polyprenyl diphosphate => 4-Hydroxy-3-polyprenylbenzoate. Reaction R05000 (ubiA), as in step 2 of reaction sequence 1.
3. 4-Hydroxy-3-polyprenylbenzoate => 2-Polyprenylphenol. Reaction R04985 (ubiD, KHX94_05075), as in step 3 of reaction sequence 1.
4. 2-Polyprenylphenol => 2-Polyprenyl-6-hydroxyphenol. 2-Polyprenylphenol + Prephenate + Acceptor <=> 2-Polyprenyl-6-hydroxyphenol + Phenylpyruvate + CO2 + Reduced acceptor (R13439, EC 1.97.1.15). Catalysed by 2-(all-trans-polyprenyl)phenol 6-hydroxylase (prephenate) UbiU: KHX94_15335; 2-(all-trans-polyprenyl)phenol 6-hydroxylase (prephenate) UbiV: KHX94_15330.
5. 2-Polyprenyl-6-hydroxyphenol => 2-Polyprenyl-6-methoxyphenol. Reaction R08769 (ubiG), as in step 5 of reaction sequence 1.
6. 2-Polyprenyl-6-methoxyphenol => 2-Methoxy-6-all-trans-polyprenyl-1,4-benzoquinol. 2-Polyprenyl-6-methoxyphenol + Prephenate + Acceptor <=> 2-Methoxy-6-all-trans-polyprenyl-1,4-benzoquinol + Phenylpyruvate + CO2 + Reduced acceptor (R13440, EC 1.97.1.15). Catalysed by 2-(all-trans-polyprenyl)phenol 6-hydroxylase (prephenate) UbiU: KHX94_15335; 2-(all-trans-polyprenyl)phenol 6-hydroxylase (prephenate) UbiV: KHX94_15330.
7. 2-Methoxy-6-all-trans-polyprenyl-1,4-benzoquinol => 5-Methoxy-2-methyl-3-(all-trans-polyprenyl)benzene-1,4-diol. Reaction R09737 (ubiE), as in step 7 of reaction sequence 1.
8. 5-Methoxy-2-methyl-3-(all-trans-polyprenyl)benzene-1,4-diol => 3-Demethylubiquinol. 5-Methoxy-2-methyl-3-(all-trans-polyprenyl)benzene-1,4-diol + Prephenate + Acceptor <=> 3-Demethylubiquinol + Phenylpyruvate + CO2 + Reduced acceptor (R13441, EC 1.97.1.15). Catalysed by 2-(all-trans-polyprenyl)phenol 6-hydroxylase (prephenate) UbiU: KHX94_15335; 2-(all-trans-polyprenyl)phenol 6-hydroxylase (prephenate) UbiV: KHX94_15330.
9. 3-Demethylubiquinol => Ubiquinol. Reaction R12657 (ubiG), as in step 9 of reaction sequence 1.

[Reaction sequence 3 (genes listed for only part of it)]
1. Chorismate <=> Isochorismate (R01717, EC 5.4.4.2). Catalysed by menaquinone-specific isochorismate synthase: KHX94_08325.
2. Isochorismate => 2-Succinyl-5-enolpyruvyl-6-hydroxy-3-cyclohexene-1-carboxylate. Reaction R08165. No gene is listed for this step.
3. 2-Succinyl-5-enolpyruvyl-6-hydroxy-3-cyclohexene-1-carboxylate => (1R,6R)-6-Hydroxy-2-succinylcyclohexa-2,4-diene-1-carboxylate. 2-Succinyl-5-enolpyruvyl-6-hydroxy-3-cyclohexene-1-carboxylate <=> (1R,6R)-6-Hydroxy-2-succinylcyclohexa-2,4-diene-1-carboxylate + Pyruvate (R08166, EC 4.2.99.20). Catalysed by 2-succinyl-6-hydroxy-2,4-cyclohexadiene-1-carboxylate synthase: menH (KHX94_09855).
4. (1R,6R)-6-Hydroxy-2-succinylcyclohexa-2,4-diene-1-carboxylate => 2-Succinylbenzoate. 2-Succinylbenzoate + H2O <=> (1R,6R)-6-Hydroxy-2-succinylcyclohexa-2,4-diene-1-carboxylate (R04031, EC 4.2.1.113). Catalysed by o-succinylbenzoate synthase: menC (KHX94_09850).
5. 2-Succinylbenzoate => 2-Succinylbenzoyl-CoA. ATP + 2-Succinylbenzoate + CoA <=> AMP + Diphosphate + 2-Succinylbenzoyl-CoA (R04030, EC 6.2.1.26). Catalysed by o-succinylbenzoate---CoA ligase: menE (KHX94_09845).
6. 2-Succinylbenzoyl-CoA <=> 1,4-Dihydroxy-2-naphthoyl-CoA. 2-Succinylbenzoyl-CoA <=> 1,4-Dihydroxy-2-naphthoyl-CoA + H2O (R07263, EC 4.1.3.36). Catalysed by naphthoate synthase: KHX94_08850.
7. 1,4-Dihydroxy-2-naphthoyl-CoA => 1,4-Dihydroxy-2-naphthoate. 1,4-Dihydroxy-2-naphthoyl-CoA + H2O <=> 1,4-Dihydroxy-2-naphthoate + CoA (R07262, EC 3.1.2.28). Catalysed by 1,4-dihydroxy-2-naphthoyl-CoA hydrolase: KHX94_13740.
8. 1,4-Dihydroxy-2-naphthoate + all-trans-Polyprenyl diphosphate => Demethylmenaquinol. all-trans-Polyprenyl diphosphate + 1,4-Dihydroxy-2-naphthoate <=> Demethylmenaquinol + Diphosphate + CO2 (R10757, EC 2.5.1.74). Catalysed by 1,4-dihydroxy-2-naphthoate polyprenyltransferase: KHX94_03470.
9. Demethylmenaquinol => Menaquinol. Demethylmenaquinol + S-Adenosyl-L-methionine <=> Menaquinol + S-Adenosyl-L-homocysteine (R09736, EC 2.1.1.163). Catalysed by demethylmenaquinone methyltransferase / 2-methoxy-6-polyprenyl-1,4-benzoquinol methylase: ubiE.

[Further reactions]
- Phylloquinone => Phylloquinol. Phylloquinone + NADH + H+ <=> Phylloquinol + NAD+ (R03816, EC 1.6.5.2). Catalysed by NAD(P)H dehydrogenase (quinone): KHX94_06805, KHX94_15955.
- Links 2-Polyprenyl-3-methyl-6-methoxy-1,4-benzoquinone and 2-Polyprenyl-3-methyl-5-hydroxy-6-methoxy-1,4-benzoquinone. 2-Polyprenyl-3-methyl-6-methoxy-1,4-benzoquinone + Reduced acceptor + Oxygen <=> 2-Polyprenyl-3-methyl-5-hydroxy-6-methoxy-1,4-benzoquinone + Acceptor + H2O (R08775, EC 1.14.13.-). Catalysed by 3-demethoxyubiquinol 3-hydroxylase: KHX94_14700.
- Menaquinone => Menaquinol. Menaquinone + H+ + NADH <=> Menaquinol + NAD+ (R02964, EC 1.6.5.2). Catalysed by NAD(P)H dehydrogenase (quinone): KHX94_06805, KHX94_15955.
- 2-Polyprenyl-6-methoxyphenol + Oxygen <=> 2-Polyprenyl-6-methoxy-1,4-benzoquinone + H2O (R08773, EC 1.14.13.-). Catalysed by 2-octaprenyl-6-methoxyphenol hydroxylase: ubiH.
- 2-Polyprenyl-6-methoxy-1,4-benzoquinone + S-Adenosyl-L-methionine <=> 2-Polyprenyl-3-methyl-6-methoxy-1,4-benzoquinone + S-Adenosyl-L-homocysteine (R08774). Catalysed by demethylmenaquinone methyltransferase / 2-methoxy-6-polyprenyl-1,4-benzoquinol methylase: ubiE.

[Other genes on the map]
- KHX94_15340: SCP2 sterol-binding domain-containing protein [K24843]

This pathway is Ubiquinone and other terpenoid-quinone biosynthesis - Shewanella dokdonensis.
KEGG pathway sdk00130
Class: Metabolism > Metabolism of cofactors and vitamins

[Modules complete in this genome]
- Ubiquinone biosynthesis, prokaryotes, chorismate (+ polyprenyl-PP) => ubiquinol (M00117)
- Ubiquinone biosynthesis, O2-independent, prokaryotes, chorismate (+ polyprenyl-PP) => ubiquinol (M00989)
